# One carbon pool by folate - Vreelandella sulfidaeris
KEGG pathway hsr00670
Organism: Vreelandella sulfidaeris (Prokaryotes > Bacteria > other Gammaproteobacteria > Vreelandella)
Genes are placed on KEGG's reference pathway by orthology. The organism may not use every step.
Class: Metabolism > Metabolism of cofactors and vitamins

C1-unit interconversion, prokaryotes (module M00140, partly present):
1) Tetrahydrofolate <=> 5,10-Methylenetetrahydrofolate. 5,10-Methylenetetrahydrofolate + Glycine + H2O <=> Tetrahydrofolate + L-Serine (R00945, EC 2.1.2.1). Catalysed by glycine hydroxymethyltransferase: HSBAA_19110.
2) 5,10-Methylenetetrahydrofolate <=> 5,10-Methenyltetrahydrofolate. 5,10-Methylenetetrahydrofolate + NADP+ <=> 5,10-Methenyltetrahydrofolate + NADPH (R01220, EC 1.5.1.5). Catalysed by methylenetetrahydrofolate dehydrogenase (NADP+) / methenyltetrahydrofolate cyclohydrolase: folD (HSBAA_31670).
3) 5,10-Methenyltetrahydrofolate <=> 10-Formyltetrahydrofolate. 5,10-Methenyltetrahydrofolate + H2O <=> 10-Formyltetrahydrofolate + H+ (R01655, EC 3.5.4.9). Catalysed by methylenetetrahydrofolate dehydrogenase (NADP+) / methenyltetrahydrofolate cyclohydrolase: folD.
4) 10-Formyltetrahydrofolate <=> Tetrahydrofolate. Reaction R00943. No gene is listed for this step.

Further reactions:
  5-Methyltetrahydrofolate <=> Tetrahydrofolate. 5-Methyltetrahydrofolate + L-Homocysteine <=> Tetrahydrofolate + L-Methionine (R00946, EC 2.1.1.13). Catalysed by 5-methyltetrahydrofolate--homocysteine methyltransferase: HSBAA_32770.
  Tetrahydrofolate <=> 5,10-Methylenetetrahydrofolate. [Protein]-S8-aminomethyldihydrolipoyllysine + Tetrahydrofolate <=> Dihydrolipoylprotein + 5,10-Methylenetetrahydrofolate + Ammonia (R04125, EC 2.1.2.10). Catalysed by glycine cleavage system T protein (aminomethyltransferase): HSBAA_31440.
  5,10-Methylenetetrahydrofolate <=> Dihydrofolate. dUMP + 5,10-Methylenetetrahydrofolate <=> Dihydrofolate + dTMP (R02101, EC 2.1.1.45). Catalysed by thymidylate synthase: HSBAA_30560, thyA (HSBAA_20650).
  Dihydrofolate <=> Tetrahydrofolate. Tetrahydrofolate + NAD+ <=> Dihydrofolate + NADH + H+ (R00936, EC 1.5.1.3). Catalysed by dihydrofolate reductase: folA (HSBAA_30430), HSBAA_20660.
  Dihydrofolate <=> Tetrahydrofolate. Tetrahydrofolate + NADP+ <=> Dihydrofolate + NADPH + H+ (R00939, EC 1.5.1.3). Catalysed by dihydrofolate reductase: folA, HSBAA_20660.
  5,10-Methenyltetrahydrofolate => Folinic acid. Folinic acid <=> 5,10-Methenyltetrahydrofolate + H2O (R02300, EC 2.1.2.10). Catalysed by glycine cleavage system T protein (aminomethyltransferase): HSBAA_31440.
  Folinic acid => 5,10-Methenyltetrahydrofolate. ATP + Folinic acid + H+ <=> ADP + Orthophosphate + 5,10-Methenyltetrahydrofolate (R02301, EC 6.3.3.2). Catalysed by 5-formyltetrahydrofolate cyclo-ligase: HSBAA_00500.
  5,10-Methenyltetrahydrofolate => Tetrahydrofolate. 5'-Phosphoribosylglycinamide + 5,10-Methenyltetrahydrofolate + H2O <=> 5'-Phosphoribosyl-N-formylglycinamide + Tetrahydrofolate (R04326, EC 2.1.2.2). Catalysed by phosphoribosylglycinamide formyltransferase 1: HSBAA_36800.
  10-Formyltetrahydrofolate => Tetrahydrofolate. 10-Formyltetrahydrofolate + H2O <=> Formate + Tetrahydrofolate (R00944, EC 3.5.1.10). Catalysed by formyltetrahydrofolate deformylase: purU1 (HSBAA_36380).
  10-Formyltetrahydrofolate => Tetrahydrofolate. L-Methionyl-tRNA + 10-Formyltetrahydrofolate <=> Tetrahydrofolate + N-Formylmethionyl-tRNA (R03940, EC 2.1.2.9). Catalysed by methionyl-tRNA formyltransferase: fmt (HSBAA_08820).
  10-Formyltetrahydrofolate <=> Tetrahydrofolate. 10-Formyltetrahydrofolate + 5'-Phosphoribosylglycinamide <=> Tetrahydrofolate + 5'-Phosphoribosyl-N-formylglycinamide (R04325, EC 2.1.2.2). Catalysed by phosphoribosylglycinamide formyltransferase 1: HSBAA_36800.
  10-Formyltetrahydrofolate <=> Tetrahydrofolate. 10-Formyltetrahydrofolate + 1-(5'-Phosphoribosyl)-5-amino-4-imidazolecarboxamide <=> Tetrahydrofolate + 1-(5'-Phosphoribosyl)-5-formamido-4-imidazolecarboxamide (R04560, EC 2.1.2.3). Catalysed by phosphoribosylaminoimidazolecarboxamide formyltransferase / IMP cyclohydrolase: purH (HSBAA_28080).
  Folate => Tetrahydrofolate. Tetrahydrofolate + 2 NAD+ <=> Folate + 2 NADH + 2 H+ (R00937, EC 1.5.1.3). Catalysed by dihydrofolate reductase: folA, HSBAA_20660.
  Folate => Tetrahydrofolate. Tetrahydrofolate + 2 NADP+ <=> Folate + 2 NADPH + 2 H+ (R00940, EC 1.5.1.3). Catalysed by dihydrofolate reductase: folA, HSBAA_20660.
  Folate <=> Dihydrofolate. Dihydrofolate + NAD+ <=> Folate + NADH + H+ (R02235, EC 1.5.1.3). Catalysed by dihydrofolate reductase: folA, HSBAA_20660.
  Folate <=> Dihydrofolate. Dihydrofolate + NADP+ <=> Folate + NADPH + H+ (R02236, EC 1.5.1.3). Catalysed by dihydrofolate reductase: folA, HSBAA_20660.

Modules complete in this genome:
  Glycine cleavage system (M00621)
